Acetyl-CoA biosynthesis in Clostridium amylolyticum

Class: Metabolic intermediate biosynthesis. Proteins placed by automatic annotation (unreviewed entries).

Sub-pathway: acetyl-CoA from acetate
Step 1 of 2: acetate kinase (EC 2.7.2.1). Genes: ackA (SAMN05444401_1364, A0A1M6D7K5)
  acetate + ATP = acetyl phosphate + ADP [RHEA:11352]
